let-7 inhibition of ES cell reprogramming
Equus caballus pathway, WikiPathways WP3299
This pathway was inferred from Homo sapiens pathway WP3299.gpml (WP3299_r88676) with a 87.0% conversion rate.
Classified as: regulatory pathway

Four transcription factors (OCT4, KLF4, SOX2, and c-MYC) reprogram adult cells into stem cells. MicroRNA let-7 is a barrier to reprogramming that inhibits LIN-41, a strong reprogramming factor that is expressed in pluripotent embryonic stem cells. LIN-41 inhibits the transcription factor EGR1, which promotes cell differentiation and is another barrier to reprogramming. (Description from Worringer et al)

Steps of the pathway:
- let-7 miRNAs (MIRLET7A1, MIRLET7A2, MIRLET7A3, MIRLET7C, eca-let-7d (MIRLET7D), eca-let-7e (MIRLET7E), eca-let-7f (MIRLET7F), MIRLET7F2, MIRLET7G, MIRLET7I) inhibits TRIM71 (dashed line)
- TRIM71 leads to Pluripotency
- TRIM71 inhibits EGR1
- EGR1 leads to Differentiation
- (MYC, SOX2, KLF4, OCT4 (POU5F1)) leads to TRIM71

Gene products (14): MYC, TRIM71, EGR1, MIRLET7A1, SOX2, KLF4, POU5F1, MIRLET7A2, MIRLET7C, MIRLET7D, MIRLET7E, MIRLET7F, MIRLET7F2, MIRLET7G

References:
- Worringer KA et al. (2014) The let-7/LIN-41 pathway regulates reprogramming to human induced pluripotent stem cells by controlling expression of prodifferentiation genes. Cell Stem Cell. PMID 24239284